One subsystem of EMBL GEMs Myxococcus stipitatus DSM 14675, a genome-scale metabolic model of Myxococcus stipitatus DSM 14675: 3 reactions and 3 genes.
The model file names no subsystems; reactions are grouped by the subsystem or pathway that their identifiers have in BiGG, VMH, KEGG or MetaCyc, so a group may be only a fragment of its pathway.

reaction | equation | compartment | EC | gene rule | PMID
Glycine C acetyltransferase  irreversible | L-2-Amino-3-oxobutanoate + CoA → Acetyl-CoA + Glycine | cytosol | 2.3.1.37 | WP_015348539.1 | -
L-allo-Threonine Aldolase | L-Allo-threonine → Acetaldehyde + Glycine | cytosol | 4.1.2.5 | WP_015347063.1 or WP_015347451.1 | -
Threonine aldolase | L-Threonine → Acetaldehyde + Glycine | cytosol | 4.1.2.5 | WP_015347063.1 or WP_015347451.1 | -

Subsystem: Glycine, serine, alanine, and threonine metabolism